GDP-alpha-D-mannose biosynthesis in Agrilutibacter terrestris

Class: Nucleotide-sugar biosynthesis. Proteins placed by automatic annotation (unreviewed entries).

Sub-pathway: GDP-alpha-D-mannose from alpha-D-mannose 1-phosphate (GTP route)
Step 1 of 1: mannose-1-phosphate guanylyltransferase (EC 2.7.7.13). Genes: H8B22_04140 (A0A7H0FZF5)
  alpha-D-mannose 1-phosphate + GTP + H(+) = GDP-alpha-D-mannose + diphosphate [RHEA:15229]
